Pathway: Nitrotoluene degradation - Bordetella petrii
KEGG pathway bpt00633
Organism: Bordetella petrii (Prokaryotes > Bacteria > Betaproteobacteria > Bordetella)
The steps and any description are KEGG's general ones. This genome's genes are matched to them by orthology.
Class: Metabolism > Xenobiotics biodegradation and metabolism

Reactions:
Trinitrotoluene => 4-Hydroxylamino-2,6-dinitrotoluene. Trinitrotoluene + 2 NADPH + 2 H+ <=> 4-Hydroxylamino-2,6-dinitrotoluene + 2 NADP+ + H2O (R08014, EC 1.-.-.-). Catalysed by N-ethylmaleimide reductase: Bpet1177, nemA (Bpet3428).
Trinitrotoluene => 4-Hydroxylamino-2,6-dinitrotoluene. Trinitrotoluene + 2 NADH + 2 H+ <=> 4-Hydroxylamino-2,6-dinitrotoluene + 2 NAD+ + H2O (R08017, EC 1.-.-.-). Catalysed by N-ethylmaleimide reductase: Bpet1177, nemA.
Trinitrotoluene => 2-Hydroxylamino-4,6-dinitrotoluene. Trinitrotoluene + 2 NADH + 2 H+ <=> 2-Hydroxylamino-4,6-dinitrotoluene + 2 NAD+ + H2O (R08042, EC 1.-.-.-). Catalysed by N-ethylmaleimide reductase: Bpet1177, nemA.
2,4-Dinitrotoluene => 4-Methyl-5-nitrocatechol. 2,4-Dinitrotoluene + NADH + Oxygen + H+ <=> 4-Methyl-5-nitrocatechol + NAD+ + Nitrite (R09233, EC 1.14.12.24). Catalysed by naphthalene 1,2-dioxygenase ferredoxin component: Bpet2806.
